IMP biosynthesis via de novo pathway in Bifidobacterium aerophilum

Class: Purine metabolism. Proteins placed by automatic annotation (unreviewed entries).

Sub-pathway: IMP from 5-formamido-1-(5-phospho-D-ribosyl)imidazole-4-carboxamide
Step 1 of 1: IMP cyclohydrolase (EC 3.5.4.10); phosphoribosylaminoimidazolecarboxamide formyltransferase (EC 2.1.2.3). Genes: purH (GFD25_04455, A0A6N9Z537)
  IMP + H2O = 5-formamido-1-(5-phospho-D-ribosyl)imidazole-4-carboxamide [RHEA:18445]
  (6R)-10-formyltetrahydrofolate + 5-amino-1-(5-phospho-beta-D-ribosyl)imidazole-4-carboxamide = 5-formamido-1-(5-phospho-D-ribosyl)imidazole-4-carboxamide + (6S)-5,6,7,8-tetrahydrofolate [RHEA:22192]

Sub-pathway: N(1)-(5-phospho-D-ribosyl)glycinamide from 5-phospho-alpha-D-ribose 1-diphosphate
Step 1 of 2: amidophosphoribosyltransferase (EC 2.4.2.14). Genes: purF (GFD25_01175, A0A6N9Z1X2)
  5-phospho-beta-D-ribosylamine + L-glutamate + diphosphate = 5-phospho-alpha-D-ribose 1-diphosphate + L-glutamine + H2O [RHEA:14905]
Step 2 of 2: phosphoribosylamine--glycine ligase (EC 6.3.4.13). Genes: purD (GFD25_01165, A0A6N9Z357)
  5-phospho-beta-D-ribosylamine + glycine + ATP = N(1)-(5-phospho-beta-D-ribosyl)glycinamide + ADP + phosphate + H(+) [RHEA:17453]

Sub-pathway: N(2)-formyl-N(1)-(5-phospho-D-ribosyl)glycinamide from N(1)-(5-phospho-D-ribosyl)glycinamide (formate route)
Step 1 of 1: phosphoribosylglycinamide formyltransferase 2 (EC 6.3.1.21). Genes: purT (GFD25_00725, A0A6N9Z231)
  N(1)-(5-phospho-beta-D-ribosyl)glycinamide + formate + ATP = N(2)-formyl-N(1)-(5-phospho-beta-D-ribosyl)glycinamide + ADP + phosphate + H(+) [RHEA:24829]

Sub-pathway: 5-amino-1-(5-phospho-D-ribosyl)imidazole from N(2)-formyl-N(1)-(5-phospho-D-ribosyl)glycinamide
Step 2 of 2: phosphoribosylformylglycinamidine cyclo-ligase (EC 6.3.3.1). Genes: purM (GFD25_01170, A0A6N9Z2D1)
  2-formamido-N(1)-(5-O-phospho-beta-D-ribosyl)acetamidine + ATP = 5-amino-1-(5-phospho-beta-D-ribosyl)imidazole + ADP + phosphate + H(+) [RHEA:23032]

Sub-pathway: 5-amino-1-(5-phospho-D-ribosyl)imidazole-4-carboxylate from 5-amino-1-(5-phospho-D-ribosyl)imidazole (N5-CAIR route)
Step 1 of 2: 5-(carboxyamino)imidazole ribonucleotide synthase (EC 6.3.4.18). Genes: purK (GFD25_01085, A0A6N9Z1Y5)
  5-amino-1-(5-phospho-beta-D-ribosyl)imidazole + hydrogencarbonate + ATP = 5-carboxyamino-1-(5-phospho-D-ribosyl)imidazole + ADP + phosphate + 2 H(+) [RHEA:19317]
Step 2 of 2: 5-(carboxyamino)imidazole ribonucleotide mutase (EC 5.4.99.18). Genes: purE (GFD25_01080, A0A6N9Z242)
  5-carboxyamino-1-(5-phospho-D-ribosyl)imidazole + H(+) = 5-amino-1-(5-phospho-D-ribosyl)imidazole-4-carboxylate [RHEA:13193]

Sub-pathway: 5-amino-1-(5-phospho-D-ribosyl)imidazole-4-carboxamide from 5-amino-1-(5-phospho-D-ribosyl)imidazole-4-carboxylate
Step 1 of 2: phosphoribosylaminoimidazolesuccinocarboxamide synthase (EC 6.3.2.6). Genes: purC (GFD25_00735, A0A6N9Z1X4)
  5-amino-1-(5-phospho-D-ribosyl)imidazole-4-carboxylate + L-aspartate + ATP = (2S)-2-[5-amino-1-(5-phospho-beta-D-ribosyl)imidazole-4-carboxamido]succinate + ADP + phosphate + 2 H(+) [RHEA:22628]
